Pathway: Carbon fixation in photosynthetic organisms - Allorhizobium ampelinum
KEGG pathway avi00710
Organism: Allorhizobium ampelinum (Prokaryotes > Bacteria > Alphaproteobacteria > Allorhizobium)
Projected from a reference pathway through KEGG orthologs, so not all of it need apply to this organism.
Class: Metabolism > Energy metabolism

CAM (Crassulacean acid metabolism), light (module M00169, complete in this genome)
(1) (S)-Malate <=> Pyruvate + CO2. (S)-Malate + NADP+ <=> Pyruvate + CO2 + NADPH + H+ (R00216, EC 1.1.1.40). Catalysed by malate dehydrogenase (oxaloacetate-decarboxylating)(NADP+): maeB (Avi_1891).
(2) Pyruvate => Phosphoenolpyruvate. ATP + Pyruvate + Orthophosphate <=> AMP + Phosphoenolpyruvate + Diphosphate (R00206, EC 2.7.9.1). Catalysed by pyruvate, orthophosphate dikinase: ppdK (Avi_1102).

Reductive pentose phosphate cycle (Calvin cycle) (module M00165, partly present)
(1) CO2 + D-Ribulose 1,5-bisphosphate => 3-Phospho-D-glycerate. Reaction R00024. No gene is listed for this step.
(2) 3-Phospho-D-glycerate => 3-Phospho-D-glyceroyl phosphate. ATP + 3-Phospho-D-glycerate <=> ADP + 3-Phospho-D-glyceroyl phosphate (R01512, EC 2.7.2.3). Catalysed by phosphoglycerate kinase: pgk (Avi_3651).
(3) 3-Phospho-D-glyceroyl phosphate => D-Glyceraldehyde 3-phosphate. D-Glyceraldehyde 3-phosphate + Orthophosphate + NAD+ <=> 3-Phospho-D-glyceroyl phosphate + NADH + H+ (R01061, EC 1.2.1.12). Catalysed by glyceraldehyde 3-phosphate dehydrogenase (phosphorylating): gapA (Avi_3637).
(4) D-Glyceraldehyde 3-phosphate <=> Glycerone phosphate (R01015, EC 5.3.1.1). Catalysed by triosephosphate isomerase (TIM): tpiA (Avi_2230).
(5) D-Glyceraldehyde 3-phosphate + Glycerone phosphate => D-Fructose 1,6-bisphosphate. D-Fructose 1,6-bisphosphate <=> Glycerone phosphate + D-Glyceraldehyde 3-phosphate (R01068, EC 4.1.2.13). Catalysed by fructose-bisphosphate aldolase, class I: Avi_3652.
(6) D-Fructose 1,6-bisphosphate => D-Fructose 6-phosphate. Reaction R00762. No gene is listed for this step.
(7) D-Fructose 6-phosphate + D-Glyceraldehyde 3-phosphate <=> D-Erythrose 4-phosphate + D-Xylulose 5-phosphate (R01067, EC 2.2.1.1). Catalysed by transketolase: tktA (Avi_3638).
(8) D-Erythrose 4-phosphate + Glycerone phosphate => Sedoheptulose 1,7-bisphosphate. Sedoheptulose 1,7-bisphosphate <=> Glycerone phosphate + D-Erythrose 4-phosphate (R01829, EC 4.1.2.13). Catalysed by fructose-bisphosphate aldolase, class I: Avi_3652.
(9) From the product of step 7: D-Erythrose 4-phosphate + D-Fructose 6-phosphate => Sedoheptulose 7-phosphate + D-Glyceraldehyde 3-phosphate. Sedoheptulose 7-phosphate + D-Glyceraldehyde 3-phosphate <=> D-Erythrose 4-phosphate + D-Fructose 6-phosphate (R08575, EC 2.2.1.2). Catalysed by transaldolase: tal (Avi_3850).
(10) From the product of step 8: Sedoheptulose 1,7-bisphosphate => Sedoheptulose 7-phosphate. Reaction R01845. No gene is listed for this step.
(11) Sedoheptulose 7-phosphate + D-Glyceraldehyde 3-phosphate <=> D-Ribose 5-phosphate + D-Xylulose 5-phosphate (R01641, EC 2.2.1.1). Catalysed by transketolase: tktA.
(12) D-Ribose 5-phosphate <=> D-Ribulose 5-phosphate (R01056, EC 5.3.1.6). Catalysed by ribose 5-phosphate isomerase A: rpiA (Avi_2081).
(13) From the product of step 11: D-Xylulose 5-phosphate => D-Ribulose 5-phosphate. D-Ribulose 5-phosphate <=> D-Xylulose 5-phosphate (R01529, EC 5.1.3.1). Catalysed by ribulose-phosphate 3-epimerase: rpe (Avi_2419).
(14) D-Ribulose 5-phosphate => D-Ribulose 1,5-bisphosphate. Reaction R01523. No gene is listed for this step.

Further reactions
- Oxaloacetate => (S)-Malate. (S)-Malate + NAD+ <=> Oxaloacetate + NADH + H+ (R00342, EC 1.1.1.37). Catalysed by malate dehydrogenase: mdh (Avi_4129).
- Oxaloacetate => Phosphoenolpyruvate. ATP + Oxaloacetate <=> ADP + Phosphoenolpyruvate + CO2 (R00341, EC 4.1.1.49). Catalysed by phosphoenolpyruvate carboxykinase (ATP): pckA (Avi_0042).

Modules complete in this genome
- CAM (Crassulacean acid metabolism), light (M00169)
